Malonyl-CoA biosynthesis in Pilibacter termitis

Class: Lipid metabolism. Proteins placed by automatic annotation (unreviewed entries).

Sub-pathway: malonyl-CoA from acetyl-CoA
Step 1 of 1: biotin carboxylase (EC 6.3.4.14). Genes: SAMN02745116_00449 (A0A1T4KZV2)
  N(6)-biotinyl-L-lysyl-[protein] + hydrogencarbonate + ATP = N(6)-carboxybiotinyl-L-lysyl-[protein] + ADP + phosphate + H(+) [RHEA:13501]
Step 1 of 1: acetyl-CoA carboxytransferase (EC 2.1.3.15). Genes: accD (SAMN02745116_00450, A0A1T4KZJ4), SAMN02745116_00451 (A0A1T4KZW1)
  N(6)-carboxybiotinyl-L-lysyl-[protein] + acetyl-CoA = N(6)-biotinyl-L-lysyl-[protein] + malonyl-CoA [RHEA:54728]
